Organism: Pseudoxanthomonas broegbernensis. Proteins placed by automatic annotation (unreviewed entries).

Sub-pathway: lipid IV(A) from (3R)-3-hydroxytetradecanoyl-[acyl-carrier-protein] and UDP-N-acetyl-alpha-D-glucosamine
Step 1 of 6: acyl-[acyl-carrier-protein]--UDP-N-acetylglucosamine O-acyltransferase (EC 2.3.1.129). Genes: lpxA (B1992_08040, A0A7V8GMF7)
  a (3R)-hydroxyacyl-[ACP] + UDP-N-acetyl-alpha-D-glucosamine = a UDP-3-O-[(3R)-3-hydroxyacyl]-N-acetyl-alpha-D-glucosamine + holo-[ACP] [RHEA:67812]
Step 2 of 6: UDP-3-O-acyl-N-acetylglucosamine deacetylase (EC 3.5.1.108). Genes: lpxC (B1992_10010, A0A7V8K720)
  a UDP-3-O-[(3R)-3-hydroxyacyl]-N-acetyl-alpha-D-glucosamine + H2O = a UDP-3-O-[(3R)-3-hydroxyacyl]-alpha-D-glucosamine + acetate [RHEA:67816]
Step 4 of 6: UDP-2,3-diacylglucosamine diphosphatase (EC 3.6.1.54). Genes: lpxH (B1992_11985, A0A7V8GKZ3)
  UDP-2-N,3-O-bis[(3R)-3-hydroxytetradecanoyl]-alpha-D-glucosamine + H2O = 2-N,3-O-bis[(3R)-3-hydroxytetradecanoyl]-alpha-D-glucosaminyl 1-phosphate + UMP + 2 H(+) [RHEA:25213]
Step 6 of 6: tetraacyldisaccharide 4'-kinase (EC 2.7.1.130). Genes: lpxK (B1992_13660, A0A7V8K5W7)
  a lipid A disaccharide + ATP = a lipid IVA + ADP + H(+) [RHEA:67840]

Pathway: lipid IV(A) biosynthesis (glycolipid biosynthesis) in Pseudoxanthomonas broegbernensis.
